Organism: Brassica napus
Source: MapMan bin assignment (PLAZA 5.0)

Genes assigned to this bin (4):
C01p33300, C02p12490, C03p13790, C09p51780

MapMan bin: Chromatin organisation > DNA methylation > cytosine methylation reader activities > methylation reader (MBD5-6)
Identifier: 12.5.4.2
Parent bin: Chromatin organisation > DNA methylation > cytosine methylation reader activities
